Protein processing in endoplasmic reticulum - Lotus japonicus
KEGG pathway lja04141
Organism: Lotus japonicus (Eukaryotes > Plants > Eudicots > Pea family)
Projected from a reference pathway through KEGG orthologs, so not all of it need apply to this organism.
Class: Genetic Information Processing > Folding, sorting and degradation

The endoplasmic reticulum (ER) is a subcellular organelle where proteins are folded with the help of lumenal chaperones. Newly synthesized peptides enter the ER via the sec61 pore and are glycosylated. Correctly folded proteins are packaged into transport vesicles that shuttle them to the Golgi complex. Misfolded proteins are retained within the ER lumen in complex with molecular chaperones. Proteins that are terminally misfolded bind to BiP and are directed toward degradation through the proteasome in a process called ER-associated degradation (ERAD). Accumulation of misfolded proteins in the ER causes ER stress and activates a signaling pathway called the unfolded protein response (UPR). In certain severe situations, however, the protective mechanisms activated by the UPR are not sufficient to restore normal ER function and cells die by apoptosis.

Interactions and regulation (reference wiring, genes placed by orthology):
- 130733073 [SEC13]/130724041 [SEC13]/130747888 [SEC31] binds 130710601 [SEC23] group (130710601 [SEC23], 130743253 [SEC23], 130722642 [SEC23], 130723417 [SEC23], 130716857 [SEC24], 130730939 [SEC24]) and 130710112 [SAR1] group (130710112 [SAR1], 130717136 [SAR1], 130730917 [SAR1], 130723848 [SAR1]).
- 130716107 [PREB]/130717935 [PREB]/130718463 [PREB] activates 130710112 [SAR1] group.
- 130723396 [ERO1L]/130724327 [ERO1L] activates 130748534 [PDIA1] group (130748534 [PDIA1], 130738127 [PDIA1], 130740410 [PDIA1], 130746745 [PDIA1], 130718416 [PDIA1], 130717079 [PDIA6], 130730915 [PDIA6], 130733507 [PDIA6]).
- 130748467 [BCAP31] group (130748467 [BCAP31], 130724659 [BCAP31], 130729371 [BCAP31], 130747043 [BCAP31]) binds the complex of 130747715 [SSR1]/130729760 [SSR2] + 130710297 [SEC61A] group (130710297 [SEC61A], 130724209 [SEC61A], 130749251 [SEC61B], 130733920 [SEC61B], 130740432 [SEC61B], 130715710 [SEC61G], 130733523 [SEC61G]).
- 130714407 [UBXN6]/130714375 [NSFL1C]/130724344 [NSFL1C] binds 130734485 [VCP] group (130734485 [VCP], 130717047 [VCP], 130730332 [VCP], 130747244 [VCP]).
- 130730877 [NPLOC4] binds 130734485 [VCP] group and 130715664 [UFD1]/130740573 [UFD1]/130722048 [UFD1].

Genes:
- 130710297: uncharacterized protein LOC130710297 [K10956]
- 130724209: preprotein translocase subunit SECY, chloroplastic [K10956]
- 130749251: protein transport protein Sec61 subunit beta-like [K09481]
- 130733920: protein transport protein Sec61 subunit beta-like [K09481]
- 130740432: protein transport protein Sec61 subunit beta [K09481]
- 130715710: protein transport protein Sec61 subunit gamma-like [K07342]
- 130733523: protein transport protein Sec61 subunit gamma [K07342]
- 130723962: uncharacterized protein LOC130723962 [K12275]
- 130722401: dnaJ protein ERDJ2A-like [K09540]
- 130717804: dolichyl-diphosphooligosaccharide--protein glycosyltransferase subunit 1B [K12666]
- 130729169: dolichyl-diphosphooligosaccharide--protein glycosyltransferase subunit 1A [K12666]
- 130717813: dolichyl-diphosphooligosaccharide--protein glycosyltransferase subunit 2 [K12667]
- 130715930: dolichyl-diphosphooligosaccharide--protein glycosyltransferase subunit DAD1-like [K12668]
- 130740176: dolichyl-diphosphooligosaccharide--protein glycosyltransferase subunit DAD1 [K12668]
- 130747445: dolichyl-diphosphooligosaccharide--protein glycosyltransferase 48 kDa subunit [K12670]
- 130738617: dolichyl-diphosphooligosaccharide--protein glycosyltransferase subunit STT3B [K07151; EC 2.4.99.18]
- 130739010: dolichyl-diphosphooligosaccharide--protein glycosyltransferase subunit STT3A [K07151; EC 2.4.99.18]
- 130718183: probable dolichyl-diphosphooligosaccharide--protein glycosyltransferase subunit 3B [K19478]
- 130723063: uncharacterized protein LOC130723063 [K26501]
- 130710987: uncharacterized protein LOC130710987 [K26502]
- 130711264: mannosyl-oligosaccharide glucosidase GCS1 [K01228; EC 3.2.1.106]
- 130723049: heat shock 70 kDa protein 17 [K09486]
- 130710682: luminal-binding protein 5 [K09490; EC 5.6.1.10]
- 130731172: luminal-binding protein 4-like [K09490; EC 5.6.1.10]
- 130731063: dnaJ protein ERDJ3B [K09517]
- 130730366: dnaJ protein P58IPK homolog [K09523]
- 130732913: heat shock protein 90-6, mitochondrial [K09487]
- 130732914: heat shock protein 90-6, mitochondrial-like isoform X1 [K09487]
- 130717090: endoplasmin homolog [K09487]
- 130739689: heat shock protein 90-5, chloroplastic [K09487]
- 130713981: probable glucan 1,3-alpha-glucosidase [K05546; EC 3.2.1.207]
- 130711536: glucosidase 2 subunit beta isoform X1 [K08288]
- 130710741: calnexin homolog [K08054]
- 130715997: calnexin homolog [K08054]
- 130717132: calreticulin [K08057]
- 130728365: calreticulin-3-like [K08057]
- 130747387: calreticulin-3 [K08057]
- 130715612: mannosyl-oligosaccharide 1,2-alpha-mannosidase MNS1-like [K01230; EC 3.2.1.113]
- 130745689: mannosyl-oligosaccharide 1,2-alpha-mannosidase MNS1 [K01230; EC 3.2.1.113]
- 130722204: mannosyl-oligosaccharide 1,2-alpha-mannosidase MNS3 [K23741; EC 3.2.1.209]
- 130716107: SEC12-like protein 2 [K14003]
- 130717935: SEC12-like protein 1 [K14003]
- 130718463: SEC12-like protein 2 isoform X1 [K14003]
- 130710112: GTP-binding protein SAR1A-like [K07953; EC 3.6.5.-]
- 130717136: GTP-binding protein SAR1A [K07953; EC 3.6.5.-]
- 130730917: GTP-binding protein SAR1A-like [K07953; EC 3.6.5.-]
- 130723848: GTP-binding protein SAR1A [K07953; EC 3.6.5.-]
- 130733073: protein transport protein SEC13 homolog B [K14004]
- 130724041: protein transport protein SEC13 homolog B-like [K14004]
- 130747888: protein transport protein SEC31 homolog B [K14005]
- 130710601: protein transport protein SEC23 E isoform X1 [K14006]
- 130743253: protein transport protein SEC23 C [K14006]
- 130722642: protein transport protein SEC23 E-like [K14006]
- 130723417: protein transport protein SEC23 G [K14006]
- 130716857: protein transport protein SEC24 C-like isoform X1 [K14007]
- 130730939: protein transport protein SEC24 A [K14007]
- 130723579: UDP-glucose:glycoprotein glucosyltransferase isoform X1 [K11718; EC 2.4.1.-]
- 130714471: alpha-mannosidase I MNS5 [K10084]
- 130717584: alpha-mannosidase I MNS4 isoform X1 [K10085]
- 130748534: protein disulfide isomerase-like 1-6 [K09580; EC 5.3.4.1]
- 130738127: protein disulfide-isomerase-like [K09580; EC 5.3.4.1]
- 130740410: protein disulfide isomerase-like 1-4 [K09580; EC 5.3.4.1]
- 130746745: protein disulfide isomerase-like 1-4 [K09580; EC 5.3.4.1]
- 130718416: protein disulfide-isomerase 5-2 [K09580; EC 5.3.4.1]
- 130717079: probable protein disulfide-isomerase A6 [K09584; EC 5.3.4.1]
- 130730915: probable protein disulfide-isomerase A6 [K09584; EC 5.3.4.1]
- 130733507: protein disulfide isomerase-like 2-3 [K09584; EC 5.3.4.1]
- 130723396: endoplasmic reticulum oxidoreductin-1-like isoform X1 [K10950; EC 1.8.4.-]
- 130724327: endoplasmic reticulum oxidoreductin-1-like [K10950; EC 1.8.4.-]
- 130726048: protein OS-9 homolog [K10088]
- 130747715: translocon-associated protein subunit alpha [K13249]
- 130729760: uncharacterized protein LOC130729760 [K13250]
- 130748467: uncharacterized protein LOC130748467 [K14009]
- 130724659: uncharacterized protein LOC130724659 [K14009]
- 130729371: uncharacterized protein LOC130729371 [K14009]
- 130747043: uncharacterized protein LOC130747043 [K14009]
- 130726213: derlin-2.2 [K13989]
- 130710325: derlin-1 [K13989]
- 130714407: plant UBX domain-containing protein 2 [K14011]
- 130714375: plant UBX domain-containing protein 4-like [K14012]
- 130724344: plant UBX domain-containing protein 4 [K14012]
- 130734485: cell division cycle protein 48 homolog [K13525]
- 130717047: cell division control protein 48 homolog E-like [K13525]
- 130730332: cell division cycle protein 48 homolog [K13525]
- 130747244: cell division cycle protein 48 homolog isoform X1 [K13525]
- 130730877: NPL4-like protein 2 [K14015]
- 130715664: uncharacterized protein LOC130715664 [K14016]
- 130740573: uncharacterized protein LOC130740573 [K14016]
- 130722048: uncharacterized protein LOC130722048 [K14016]
- 130725755: heat shock cognate 70 kDa protein 2-like [K03283]
- 130726153: heat shock 70 kDa protein-like [K03283]
- 130736529: heat shock cognate 70 kDa protein-like [K03283]
- 130710575: heat shock 70 kDa protein [K03283]
- 130739136: heat shock cognate 70 kDa protein-like isoform X1 [K03283]
- 130739137: heat shock cognate 70 kDa protein-like [K03283]
- 130739758: heat shock cognate 70 kDa protein-like [K03283]
- 130740529: heat shock cognate 70 kDa protein 2 [K03283]
- 130717461: heat shock 70 kDa protein 18-like [K03283]
- 130728050: heat shock cognate 70 kDa protein-like [K03283]
- 130728731: heat shock cognate 70 kDa protein-like [K03283]
- 130728736: heat shock cognate 70 kDa protein-like [K03283]
- 130728739: heat shock cognate 70 kDa protein-like isoform X1 [K03283]
- 130728744: heat shock 70 kDa protein 18-like [K03283]
- 130728746: heat shock cognate 70 kDa protein-like [K03283]
- 130728750: heat shock cognate 70 kDa protein-like [K03283]
- 130728752: heat shock cognate 70 kDa protein-like [K03283]
- 130728756: heat shock cognate 70 kDa protein-like [K03283]
- 130728758: heat shock cognate 70 kDa protein-like [K03283]
- 130728759: heat shock cognate 70 kDa protein-like [K03283]
- 130728760: heat shock cognate 70 kDa protein-like [K03283]
- 130728782: heat shock 70 kDa protein 18-like [K03283]
- 130728785: heat shock 70 kDa protein 18-like [K03283]
- 130728826: heat shock cognate 70 kDa protein 2-like [K03283]
- 130728832: heat shock 70 kDa protein 18-like [K03283]
- 130728833: heat shock cognate 70 kDa protein 2-like isoform X1 [K03283]
- 130728834: heat shock cognate 70 kDa protein 2-like isoform X1 [K03283]
- 130728838: heat shock cognate 70 kDa protein 2-like [K03283]
- 130728841: heat shock cognate 70 kDa protein-like [K03283]
- 130728842: heat shock cognate 70 kDa protein 2-like [K03283]
- 130728843: heat shock cognate 70 kDa protein 2-like [K03283]
- 130728844: heat shock cognate 70 kDa protein-like [K03283]
- 130728845: heat shock 70 kDa protein 4-like [K03283]
- 130728847: heat shock 70 kDa protein 4-like [K03283]
- 130728848: heat shock cognate 70 kDa protein-like [K03283]
- 130728849: heat shock cognate 70 kDa protein-like [K03283]
- 130728850: heat shock 70 kDa protein 4-like [K03283]
- 130728851: heat shock cognate 70 kDa protein-like [K03283]
- 130728853: heat shock cognate 70 kDa protein 2-like [K03283]
- 130728885: heat shock cognate 70 kDa protein 2-like [K03283]
- 130728886: heat shock cognate 70 kDa protein 2-like [K03283]
- 130745710: heat shock 70 kDa protein 4-like [K03283]
- 130729291: heat shock cognate 70 kDa protein 2-like [K03283]
- 130722248: stromal 70 kDa heat shock-related protein, chloroplastic [K03283]
- 130722546: heat shock cognate 70 kDa protein-like [K03283]
- 130730450: heat shock cognate 70 kDa protein 2-like [K03283]
- 130731075: stromal 70 kDa heat shock-related protein, chloroplastic-like [K03283]
- 130718780: heat shock cognate 70 kDa protein 2-like [K03283]
- 130745153: dnaJ protein homolog 2-like [K09503]
- 130747079: dnaJ protein homolog [K09503]
- 130748362: dnaJ protein homolog ANJ1 [K09503]
- 130723132: chaperone protein dnaJ 49 [K09518]
- 130732970: heat shock protein 90-2 [K04079]
- 130738108: heat shock protein 83 [K04079]
- 130721522: heat shock protein 83-like [K04079]
- 130723112: heat shock cognate protein 80 [K04079]
- 130726259: uncharacterized protein LOC130726259 [K09562]
- 130749753: hsp70 nucleotide exchange factor fes1 isoform X1 [K09562]
- 130732145: 17.6 kDa class II heat shock protein-like [K13993]
- 130725019: 17.1 kDa class II heat shock protein [K13993]
- 130733644: 18.2 kDa class I heat shock protein-like [K13993]
- 130733646: 17.8 kDa class I heat shock protein-like [K13993]
- 130734168: 18.2 kDa class I heat shock protein-like [K13993]
- 130736692: 15.7 kDa heat shock protein, peroxisomal-like [K13993]
- 130737042: 18.1 kDa class I heat shock protein-like [K13993]
- 130714701: 18.5 kDa class I heat shock protein [K13993]
- 130716628: 22.0 kDa class IV heat shock protein [K13993]
- 130718151: 17.9 kDa class II heat shock protein [K13993]
- 130718372: 17.9 kDa class II heat shock protein-like [K13993]
- 130729229: 18.1 kDa class I heat shock protein-like [K13993]
- 130745810: 26.5 kDa heat shock protein, mitochondrial [K13993]
- 130720976: 17.9 kDa class II heat shock protein-like [K13993]
- 130729922: 16.9 kDa class I heat shock protein 1-like [K13993]
- 130745991: small heat shock protein, chloroplastic [K13993]
- 130746412: 17.4 kDa class III heat shock protein [K13993]
- 130721527: 17.9 kDa class II heat shock protein-like [K13993]
- 130722538: small heat shock protein, chloroplastic-like [K13993]
- 130747294: 17.5 kDa class I heat shock protein-like [K13993]
- 130723343: 15.4 kDa class V heat shock protein [K13993]
- 130747856: heat shock 22 kDa protein, mitochondrial-like isoform X1 [K13993]
- 130748295: 17.8 kDa class I heat shock protein-like [K13993]
- 130723990: small heat shock protein, chloroplastic-like [K13993]
- 130715521: 18.5 kDa class I heat shock protein-like [K13993]
- 130733763: 15.7 kDa heat shock protein, peroxisomal [K13993]
- 130733116: OVARIAN TUMOR DOMAIN-containing deubiquitinating enzyme 2 isoform X1 [K13719; EC 3.1.2.-]
- 130747441: uncharacterized protein LOC130747441 [K14018]
- 130748497: ubiquitin receptor RAD23b-like [K10839]
- 130739553: ubiquitin receptor RAD23c-like [K10839]
- 130717176: ubiquitin receptor RAD23d-like isoform X1 [K10839]
- 130728990: ubiquitin receptor RAD23d-like [K10839]
- 130710480: ubiquitin domain-containing protein DSK2a-like [K04523]
- 130740369: ubiquitin domain-containing protein DSK2b-like [K04523]
- 130731260: peptide-N(4)-(N-acetyl-beta- glucosaminyl)asparagine amidase [K01456; EC 3.5.1.52]
- 130749378: ataxin-3 homolog [K11863; EC 3.4.22.-]
- 130739415: probable ubiquitin conjugation factor E4 [K10597; EC 2.3.2.27]
- 130727690: eukaryotic translation initiation factor 2 subunit alpha homolog [K03237]
- 130738969: subtilisin-like protease SBT6.1 [K08653; EC 3.4.21.112]
- 130711547: membrane-bound transcription factor site-2 protease homolog [K07765; EC 3.4.24.85]
- 130710778: serine/threonine-protein kinase/endoribonuclease IRE1a-like [K08852; EC 2.7.11.1, 3.1.26.-]
- 130713405: serine/threonine-protein kinase/endoribonuclease IRE1-like [K08852; EC 2.7.11.1, 3.1.26.-]
- 130740347: serine/threonine-protein kinase/endoribonuclease IRE1a [K08852; EC 2.7.11.1, 3.1.26.-]
- 130710100: probable E3 ubiquitin ligase SUD1 isoform X1 [K10661; EC 2.3.2.27]
- 130714450: ubiquitin-conjugating enzyme E2 32-like [K10578; EC 2.3.2.23]
- 130723216: ubiquitin-conjugating enzyme E2 32-like [K10578; EC 2.3.2.23]
- 130746389: ubiquitin-conjugating enzyme E2 34-like [K04554; EC 2.3.2.23]
- 130740524: ubiquitin-conjugating enzyme E2 7 [K10575; EC 2.3.2.23]
- 130743380: ubiquitin-conjugating enzyme E2 7-like [K10575; EC 2.3.2.23]
- 130741329: ERAD-associated E3 ubiquitin-protein ligase HRD1B-like [K10601; EC 2.3.2.27]
- 130722103: ERAD-associated E3 ubiquitin-protein ligase HRD1B-like [K10601; EC 2.3.2.27]
- 130748841: E3 ubiquitin-protein ligase RMA3-like [K10666; EC 2.3.2.27]
- 130746790: E3 ubiquitin-protein ligase RMA1H1-like [K10666; EC 2.3.2.27]
- 130723851: E3 ubiquitin-protein ligase RMA1H1-like [K10666; EC 2.3.2.27]
- 130718303: uncharacterized protein LOC130718303 isoform X1 [K10666; EC 2.3.2.27]
- 130730712: uncharacterized protein LOC130730712 [K10666; EC 2.3.2.27]
- 130740762: uncharacterized protein LOC130740762 [K10666; EC 2.3.2.27]
- 130716119: ERAD-associated E3 ubiquitin-protein ligase component HRD3A [K14026]
- 130744641: E3 ubiquitin protein ligase RIN2-like [K10636; EC 2.3.2.36]
- 130743281: E3 ubiquitin-protein ligase CHIP [K09561; EC 2.3.2.27]
- 130733856: ubiquitin-conjugating enzyme E2-17 kDa [K06689; EC 2.3.2.23]
- 130714385: ubiquitin-conjugating enzyme E2 28-like [K06689; EC 2.3.2.23]
- 130715210: ubiquitin-conjugating enzyme E2 28-like [K06689; EC 2.3.2.23]
- 130741503: ubiquitin-conjugating enzyme E2 10 [K06689; EC 2.3.2.23]
- 130742439: ubiquitin-conjugating enzyme E2-17 kDa-like [K06689; EC 2.3.2.23]
- 130728101: ubiquitin-conjugating enzyme E2 28 [K06689; EC 2.3.2.23]
- 130728809: ubiquitin-conjugating enzyme E2-17 kDa-like [K06689; EC 2.3.2.23]
- 130731801: ubiquitin-conjugating enzyme E2 28-like isoform X1 [K06689; EC 2.3.2.23]
- 130747593: ubiquitin-conjugating enzyme E2 28-like [K06689; EC 2.3.2.23]
- 130723619: ubiquitin-conjugating enzyme E2-17 kDa-like [K06689; EC 2.3.2.23]
- 130749032: RING-box protein 1a [K03868; EC 2.3.2.32]
- 130749219: RING-box protein 1a-like [K03868; EC 2.3.2.32]
- 130747013: RING-box protein 1a-like [K03868; EC 2.3.2.32]
- 130711350: cullin-1-like [K03347]
- 130722612: cullin-1 [K03347]
- 130735704: SKP1-like protein 1A [K03094]
- 130735857: SKP1-like protein 1A [K03094]
- 130714098: SKP1-like protein 1A [K03094]
- 130714204: SKP1-like protein 1A [K03094]
- 130740605: SKP1-like protein 1A [K03094]
- 130742514: SKP1-like protein 1A [K03094]
- 130718174: SKP1-like protein 1B [K03094]
- 130744661: SKP1-like protein 11 [K03094]
- 130744663: SKP1-like protein 14 [K03094]
- 130720020: SKP1-like protein 1A [K03094]
- 130745678: SKP1-like protein 14 [K03094]
- 130721021: SKP1-like protein 1A [K03094]

Compounds on the reference map, across all species:
Calcium cation; (Glc)3 (GlcNAc)2 (Man)9 (Asn)1; (Glc)1 (GlcNAc)2 (Man)9 (Asn)1; (GlcNAc)2 (Man)9 (Asn)1; (GlcNAc)2 (Man)5 (Asn)1; (GlcNAc)2 (Man)8 (Asn)1

Related pathways:
- N-Glycan biosynthesis; Proteasome; Protein export
